MapMan bin: Protein biosynthesis > organelle machinery > mitochondrial ribosome
Species: Eucalyptus grandis
Database: MapMan bin assignment (PLAZA 5.0)
Identifier: 17.7.1
Parent bin: Protein biosynthesis > organelle machinery
Child terms with annotated genes: Protein biosynthesis > organelle machinery > mitochondrial ribosome > large ribosomal subunit proteome (39); Protein biosynthesis > organelle machinery > mitochondrial ribosome > small ribosomal subunit proteome (21); Protein biosynthesis > organelle machinery > mitochondrial ribosome > mitochondrial ribosome-associated proteins (11)

Protein biosynthesis > organelle machinery > mitochondrial ribosome > large ribosomal subunit proteome (39):
Eucgr.B01013, Eucgr.B01894, Eucgr.C01530, Eucgr.F00508, Eucgr.F00510, Eucgr.F00513, Eucgr.F00518, Eucgr.F00521, Eucgr.F00526, Eucgr.F01166, Eucgr.K01592, Eucgr.L02565, LOC104414025, LOC104415296, LOC104415873, LOC104416724, LOC104417657, LOC104418152, LOC104418266, LOC104418414, LOC104422690, LOC104422844, LOC104423707, LOC104425006, LOC104426647,
LOC104433901, LOC104436924, LOC104441925, LOC104442375, LOC104445821, LOC104447926, LOC104447929, LOC104447931, LOC104452645, LOC104453327, LOC104456274, LOC104457008, LOC104457224, LOC108954243

Protein biosynthesis > organelle machinery > mitochondrial ribosome > small ribosomal subunit proteome (21):
- LOC104441298 (UTP--glucose-1-phosphate uridylyltransferase)
- Eucgr.L01336
- Eucgr.B02192
- Eucgr.L01073
- LOC104424438 (30S ribosomal protein S9, mitochondrial)
- Eucgr.C03473
- Eucgr.C02512
- LOC104423937 (30S ribosomal protein S21, chloroplastic)
- LOC104442344 (probable ribosomal protein S11, mitochondrial)
- LOC104457213 (30S ribosomal protein S6)
- LOC104456842 (30S ribosomal protein S6)
- Eucgr.L03087
- LOC108958915 (ribosomal protein S19, mitochondrial)
- LOC104421756 (uncharacterized LOC104421756)
- LOC104419145 (30S ribosomal protein S21, chloroplastic)
- LOC104450469 (30S ribosomal protein S13, chloroplastic)
- LOC104433693 (uncharacterized LOC104433693)
- LOC104438105 (30S ribosomal protein S16-2, chloroplastic/mitochondrial)
- LOC104450612 (uncharacterized LOC104450612)
- Eucgr.H02717
- LOC104429448 (30S ribosomal protein S21, chloroplastic)

Protein biosynthesis > organelle machinery > mitochondrial ribosome > mitochondrial ribosome-associated proteins (11):
- LOC104429473 (short integuments 2, mitochondrial-like)
- Eucgr.K01722
- Eucgr.K01766
- LOC104426026 (pentatricopeptide repeat-containing protein PNM1, mitochondrial)
- Eucgr.L01356
- Eucgr.K01980
- Eucgr.K01761
- Eucgr.L02848
- LOC104425614 (short integuments 2, mitochondrial)
- LOC104445724 (pentatricopeptide repeat-containing protein At1g61870, mitochondrial)
- Eucgr.K02006
